Purine catabolism in Weissella koreensis KCTC 3621
Subsystem of AGORA2 Weissella koreensis KCTC 3621, a genome-scale metabolic model of Weissella koreensis KCTC 3621, version 2.01. It holds 9 reactions and 9 genes.

- 5-amino-1-(5-phospho-D-ribosyl)imidazole-4-carboxylate + H+ -> 5-amino-1-(5-phospho-D-ribosyl)imidazole + CO2 in the cytosol. 5aizc decarboxylase (EC 4.1.1.21), encoded by (unknown gene and JC2156_RS01985) or JC2156_RS01985. MetaNetX MNXR81638.
- Adenosine + H2O -> Adenine + D-ribose in the cytosol. adenosine hydrolase (EC 3.2.2.8), encoded by JC2156_RS07560 or JC2156_RS00310 or JC2156_RS00315. MetaNetX MNXR68287.
- 2-deoxyadenosine + phosphate <-> 2-Deoxy-D-ribose 1-phosphate + Adenine in the cytosol. Purine-Nucleoside Phosphorylase (Deoxyadenosine) (EC 2.4.2.1), encoded by JC2156_RS00465. Rhea 27745; KEGG R02557; MetaNetX MNXR103344.
- Deoxyguanosine + phosphate <-> 2-Deoxy-D-ribose 1-phosphate + Guanine in the cytosol. Purine-Nucleoside Phosphorylase (Deoxyguanosine) (EC 2.4.2.1, 2.4.2.4), encoded by JC2156_RS00465. Rhea 27741; KEGG R01969; MetaNetX MNXR103346.
- Deoxyinosine + phosphate <-> 2-Deoxy-D-ribose 1-phosphate + Hypoxanthine in the cytosol. Purine-Nucleoside Phosphorylase (Deoxyinosine) (EC 2.4.2.1, 2.4.2.4), encoded by JC2156_RS00465. Rhea 27753; KEGG R02748; MetaNetX MNXR103348.
- Inosine + phosphate <-> Hypoxanthine + alpha-D-Ribose 1-phosphate in the cytosol. Purine-Nucleoside Phosphorylase (Inosine) (EC 2.4.2.1, 2.4.2.15), encoded by JC2156_RS00465. Rhea 27649; KEGG R01863; MetaNetX MNXR103347.
- Guanosine + phosphate <-> Guanine + alpha-D-Ribose 1-phosphate in the cytosol. Purine-Nucleoside Phosphorylase (Guanosine) (EC 2.4.2.1, 2.4.2.15), encoded by JC2156_RS00465. Rhea 13236; KEGG R02147; MetaNetX MNXR103345.
- 5-Phospho-alpha-D-ribose 1-diphosphate + Xanthine -> Diphosphate + Xanthosine 5-phosphate in the cytosol. xanthine phosphoribosyltransferase (EC 2.4.2.22, 2.4.2.8), encoded by (JC2156_RS00300 or JC2156_RS01095) or JC2156_RS00485. KEGG R02142; MetaNetX MNXR105243.
- H2O + NAD+ + Xanthine -> H+ + NADH + Urate in the cytosol. Xanthine:NAD+ Oxidoreductase (EC 1.17.1.4), encoded by unknown genes and JC2156_RS05870. MetaNetX MNXR5348.

Genes: JC2156_RS01985, JC2156_RS07560, JC2156_RS00310, JC2156_RS00315, JC2156_RS00465, JC2156_RS00300, JC2156_RS01095, JC2156_RS00485, JC2156_RS05870